L-histidine degradation into L-glutamate in Croceitalea dokdonensis DOKDO 023

Class: Amino-acid degradation. Proteins placed by automatic annotation (unreviewed entries).

Sub-pathway: N-formimidoyl-L-glutamate from L-histidine
Step 1 of 3: histidine ammonia-lyase (EC 4.3.1.3). Genes: I595_2429 (A0A0P7AGS1)
  L-histidine = trans-urocanate + NH4(+) [RHEA:21232]
Step 2 of 3: urocanate hydratase (EC 4.2.1.49). Genes: I595_2427 (A0A0P7AD75)
  4-imidazolone-5-propanoate = trans-urocanate + H2O [RHEA:13101]

Sub-pathway: L-glutamate from N-formimidoyl-L-glutamate (hydrolase route)
Step 1 of 1: formimidoylglutamase (EC 3.5.3.8). Genes: hutG (I595_2426, A0A0P7AZW0)
  N-formimidoyl-L-glutamate + H2O = formamide + L-glutamate [RHEA:22492]
